Adenosylcobalamin biosynthesis in Streptomyces vietnamensis

Class: Cofactor biosynthesis. Proteins placed by automatic annotation (unreviewed entries).

Sub-pathway: cob(II)yrinate a,c-diamide from precorrin-2 (aerobic route)
Step 9 of 10: hydrogenobyrinic acid a,c-diamide synthase (glutamine-hydrolyzing) (EC 6.3.5.9). Genes: cobB (SVTN_08955, A0A0B5I228)
  hydrogenobyrinate + 2 L-glutamine + 2 ATP + 2 H2O = hydrogenobyrinate a,c-diamide + 2 L-glutamate + 2 ADP + 2 phosphate + 2 H(+) [RHEA:12544]

Sub-pathway: cob(II)yrinate a,c-diamide from sirohydrochlorin (anaerobic route)
Step 6 of 10: cobalt-precorrin-5B (C(1))-methyltransferase (EC 2.1.1.195). Genes: cbiD (SVTN_18125, A0A0B5IN71)
  Co-precorrin-5B + S-adenosyl-L-methionine = Co-precorrin-6A + S-adenosyl-L-homocysteine [RHEA:26285]

Sub-pathway: adenosylcobalamin from cob(II)yrinate a,c-diamide
Step 2 of 7: corrinoid adenosyltransferase (EC 2.5.1.17). Genes: SVTN_25935 (A0A0B5IG35)
  2 cob(II)alamin + reduced [electron-transfer flavoprotein] + 2 ATP = 2 adenosylcob(III)alamin + 2 triphosphate + oxidized [electron-transfer flavoprotein] + 3 H(+) [RHEA:28671]
  2 cob(II)yrinate a,c diamide + reduced [electron-transfer flavoprotein] + 2 ATP = 2 adenosylcob(III)yrinate a,c-diamide + 2 triphosphate + oxidized [electron-transfer flavoprotein] + 3 H(+) [RHEA:11528]
Step 5 of 7: adenosylcobinamide-phosphate guanylyltransferase (EC 2.7.7.62); adenosylcobinamide kinase (EC 2.7.1.156). Genes: SVTN_10540 (A0A0B5I2Y6)
  adenosylcob(III)inamide phosphate + GTP + H(+) = adenosylcob(III)inamide-GDP + diphosphate [RHEA:22712]
  adenosylcob(III)inamide + ATP = adenosylcob(III)inamide phosphate + ADP + H(+) [RHEA:15769]
  adenosylcob(III)inamide + GTP = adenosylcob(III)inamide phosphate + GDP + H(+) [RHEA:15765]
Step 7 of 7: adenosylcobinamide-GDP ribazoletransferase (EC 2.7.8.26). Genes: cobS (SVTN_10565, A0A0B5I2Z0)
  alpha-ribazole + adenosylcob(III)inamide-GDP = adenosylcob(III)alamin + GMP + H(+) [RHEA:16049]
  alpha-ribazole 5'-phosphate + adenosylcob(III)inamide-GDP = adenosylcob(III)alamin 5'-phosphate + GMP + H(+) [RHEA:23560]

Not placed at a step:
Other members. Genes: cobH (SVTN_18100, A0A0B5I071), cobD (SVTN_08935, A0A0B5I4G5), SVTN_18105 (A0A0B5I6J2), SVTN_18140 (A0A0B5I6J7), SVTN_07175 (A0A0B5I7L3), cobQ (SVTN_08940, A0A0B5I8G5), SVTN_18145 (A0A0B5I8P0), SVTN_18120 (A0A0B5ICE4)
